# Atrazine degradation - Yoonia vestfoldensis
KEGG pathway lvs00791
Organism: Yoonia vestfoldensis (Prokaryotes > Bacteria > Alphaproteobacteria > Yoonia)
Derived from the reference map by orthology, which does not show that the pathway is active here.
Class: Metabolism > Xenobiotics biodegradation and metabolism

## Reactions
* Urea => CO2. Urea + H2O <=> CO2 + 2 Ammonia (R00131, EC 3.5.1.5). Catalysed by urease subunit alpha: ureC1 (LOKVESSMR4R_02735); urease subunit beta: ureB1 (LOKVESSMR4R_02736); urease subunit gamma: ureA (LOKVESSMR4R_02737).
* Urea => Urea-1-carboxylate. ATP + Urea + HCO3- <=> ADP + Orthophosphate + Urea-1-carboxylate (R00774, EC 6.3.4.6). Catalysed by urea/guanidine carboxylase: accA1 (LOKVESSMR4R_03019).
* Urea-1-carboxylate => CO2. Urea-1-carboxylate + H2O <=> 2 CO2 + 2 Ammonia (R00005, EC 3.5.1.54). Catalysed by allophanate hydrolase: atzF (LOKVESSMR4R_03018).
* Urea => HCO3-. Urea + 2 H2O <=> HCO3- + 2 Ammonia (R13420, EC 3.5.1.5). Catalysed by urease subunit alpha: ureC1; urease subunit beta: ureB1; urease subunit gamma: ureA.
* ATP + Guanidine + HCO3- <=> ADP + Orthophosphate + Carboxyguanidine (R13626, EC 6.3.4.26). Catalysed by urea/guanidine carboxylase: accA1.
* Carboxyguanidine + H2O <=> Urea-1-carboxylate + Ammonia (R13628, EC 3.5.1.140). Catalysed by carboxyguanidine deiminase: LOKVESSMR4R_03021; carboxyguanidine deiminase: LOKVESSMR4R_03020.
